UMP biosynthesis via salvage pathway in Streptococcus gallolyticus

Class: Pyrimidine metabolism. Proteins placed by automatic annotation (unreviewed entries).

Sub-pathway: UMP from uracil
Step 1 of 1: uracil phosphoribosyltransferase (EC 2.4.2.9). Genes: upp (SAMN05660328_102164, A0A060RKN4)
  UMP + diphosphate = 5-phospho-alpha-D-ribose 1-diphosphate + uracil [RHEA:13017]

Sub-pathway: UMP from uridine
Step 1 of 1: uridine/cytidine kinase (EC 2.7.1.48). Genes: udk (SAMN05660328_101255, A0A060RHI6)
  uridine + ATP = UMP + ADP + H(+) [RHEA:16825]
  cytidine + ATP = CMP + ADP + H(+) [RHEA:24674]
